UDP-alpha-D-xylose biosynthesis in Pontibacter indicus

Class: Nucleotide-sugar biosynthesis. Proteins placed by automatic annotation (unreviewed entries).

Other members. Genes: SAMN05444128_3716 (A0A1R3XS38)
